MapMan bin: Photosynthesis > photophosphorylation > photosystem II > assembly > stabilizing factor (Psb33)
Species: Lactuca sativa
Database: MapMan bin assignment (PLAZA 5.0)
Identifier: 1.1.1.3.13
Parent bin: Photosynthesis > photophosphorylation > photosystem II > assembly

Genes assigned to this bin (1):
- Lsat_1_v5_gn_1_25180
